# Protein biosynthesis > ribosome biogenesis > large ribosomal subunit (LSU) > LSU proteome > component RPL23a

Organism: Helianthus annuus
Source: MapMan bin assignment (PLAZA 5.0)

Genes assigned to this bin (4):
- HanXRQChr12g0370591
- HanXRQChr07g0200701
- HanXRQChr14g0457691
- HanXRQChr08g0220201

Identifier: 17.1.2.1.24
Parent bin: Protein biosynthesis > ribosome biogenesis > large ribosomal subunit (LSU) > LSU proteome
